Organism: Lepidothrix coronata. Proteins placed by automatic annotation (unreviewed entries).

Member: sulfite oxidase (EC 1.8.3.1). Genes: SUOX (A0A6J0J7T9)
  sulfite + O2 + H2O = sulfate + H2O2 [RHEA:24600]

Pathway: sulfur metabolism (energy metabolism) in Lepidothrix coronata.
